Pathway: Non-homologous end-joining - Amycolatopsis thermalba
KEGG pathway athm03450
Organism: Amycolatopsis thermalba (Prokaryotes > Bacteria > Actinomycetota > Amycolatopsis)
Derived from the reference map by orthology, which does not show that the pathway is active here.
Only part of this genome's gene assignments is listed here.
Class: Genetic Information Processing > Replication and repair

Nonhomologous end joining (NHEJ) eliminates DNA double-strand breaks (DSBs) by direct ligation. NHEJ involves binding of the KU heterodimer to double-stranded DNA ends, recruitment of DNA-PKcs (MRX complex in yeast), processing of ends, and recruitment of the DNA ligase IV (LIG4)-XRCC4 complex, which brings about ligation. A recent study shows that bacteria accomplish NHEJ using just two proteins (Ku and DNA ligase), whereas eukaryotes require many factors. NHEJ repairs DSBs at all stages of the cell cycle, bringing about the ligation of two DNA DSBs without the need for sequence homology, and so is error-prone.

## Genes
L1857_03855: Ku protein [K10979]
